# Phytohormone action > abscisic acid > biosynthesis > zeaxanthin epoxidase (ABA1)

Organism: Beta vulgaris subsp. vulgaris
Source: MapMan bin assignment (MapMan store resource 534)

Genes assigned to this bin (1):
- bv_003210_fkxn

Identifier: 11.1.1.1
Parent bin: Phytohormone action > abscisic acid > biosynthesis
